ZNF329: predicted functional interactions
Reactome functional interaction network. Organism: Homo sapiens.

- ZNF329 has a predicted functional interaction (classifier score) with HIVEP1 (0.88), HIVEP2 (0.89), MEOX2 (0.91), SALL3 (0.89), ZBTB11 (0.89), ZBTB24 (0.89), ZBTB3 (0.88), ZBTB49 (0.89), ZBTB7B (0.89), ZBTB8A (0.96), ZNF100 (0.89), ZNF142 (0.89), ZNF169 (0.89), ZNF17 (0.88), ZNF181 (0.91), ZNF221 (0.89), ZNF224 (0.89), ZNF253 (0.89), ZNF256 (0.90), ZNF273 (0.89), ZNF275 (0.96), ZNF304 (0.90), ZNF324 (0.90), ZNF333 (0.89), ZNF341 (0.89), ZNF383 (0.88), ZNF394 (0.89), ZNF397 (0.89), ZNF408 (0.89), ZNF416 (0.90), ZNF418 (0.89), ZNF419 (0.89), ZNF430 (0.89), ZNF440 (0.89), ZNF460 (0.89), ZNF48 (0.89), ZNF486 (0.89), ZNF490 (0.89), ZNF510 (0.90), ZNF529 (0.89), ZNF548 (0.90), ZNF550 (0.88), ZNF554 (0.89), ZNF557 (0.89), ZNF558 (0.89), ZNF566 (0.88), ZNF57 (0.89), ZNF570 (0.91), ZNF584 (0.90), ZNF585A (0.90), ZNF596 (0.89), ZNF610 (0.89), ZNF613 (0.89), ZNF653 (0.89), ZNF664 (0.89), ZNF670 (0.89), ZNF672 (0.89), ZNF682 (0.89), ZNF689 (0.89), ZNF707 (0.89), ZNF737 (0.88), ZNF75A (0.89), ZNF764 (0.89), ZNF778 (0.89), ZNF793 (0.88).